Glycerol degradation via glycerol kinase pathway in Photobacterium jeanii

Class: Polyol metabolism. Proteins placed by automatic annotation (unreviewed entries).

Sub-pathway: sn-glycerol 3-phosphate from glycerol
Step 1 of 1: glycerol kinase (EC 2.7.1.30). Genes: glpK (A3K86_08845, A0A178KIG9)
  glycerol + ATP = sn-glycerol 3-phosphate + ADP + H(+) [RHEA:21644]

Sub-pathway: glycerone phosphate from sn-glycerol 3-phosphate (anaerobic route)
Step 1 of 1: glycerol-3-phosphate dehydrogenase (EC 1.1.5.3). Genes: A3K86_14460 (A0A178K8T0), glpB (A3K86_14455, A0A178K8T5)
  a quinone + sn-glycerol 3-phosphate = dihydroxyacetone phosphate + a quinol [RHEA:18977]
